Pathway: Lipoic acid metabolism - Paenibacillus glucanolyticus
KEGG pathway pglu00785
Organism: Paenibacillus glucanolyticus (Prokaryotes > Bacteria > Bacilli > Paenibacillus)
Projected from a reference pathway through KEGG orthologs, so not all of it need apply to this organism.
Only part of this genome's gene assignments is listed here.
Class: Metabolism > Metabolism of cofactors and vitamins

Lipoic acid biosynthesis, plants and bacteria, octanoyl-ACP => dihydrolipoyl-E2/H (module M00881, complete in this genome):
1) Octanoyl-[acp] => [Lipoyl-carrier protein E2]-N6-octanoyl-L-lysine. Reaction R12427.
2) [Lipoyl-carrier protein E2]-N6-octanoyl-L-lysine => Enzyme N6-(dihydrolipoyl)lysine. [Lipoyl-carrier protein E2]-N6-octanoyl-L-lysine + [Fe-S] cluster scaffold protein carrying a [4Fe-4S]2+ cluster + 2 S-Adenosyl-L-methionine + 2 Reduced [2Fe-2S] ferredoxin + 8 H+ <=> Enzyme N6-(dihydrolipoyl)lysine + [Fe-S] cluster scaffold protein + 2 Hydrogen sulfide + 4 Fe2+ + 2 L-Methionine + 2 5'-Deoxyadenosine + 2 Oxidized [2Fe-2S] ferredoxin (R12423, EC 2.8.1.8). Catalysed by lipoyl synthase: A3958_05125.
3) From the substrate of step 1: Octanoyl-[acp] => [Glycine cleavage system H]-N6-octanoyl-L-lysine. Reaction R12428.
4) [Glycine cleavage system H]-N6-octanoyl-L-lysine => Dihydrolipoylprotein. [Glycine cleavage system H]-N6-octanoyl-L-lysine + [Fe-S] cluster scaffold protein carrying a [4Fe-4S]2+ cluster + 2 S-Adenosyl-L-methionine + 2 Reduced [2Fe-2S] ferredoxin + 8 H+ <=> Dihydrolipoylprotein + [Fe-S] cluster scaffold protein + 2 Hydrogen sulfide + 4 Fe2+ + 2 L-Methionine + 2 5'-Deoxyadenosine + 2 Oxidized [2Fe-2S] ferredoxin (R12424, EC 2.8.1.8). Catalysed by lipoyl synthase: A3958_05125.

Further reactions:
Dihydrolipoylprotein => Enzyme N6-(dihydrolipoyl)lysine. Dihydrolipoylprotein + Lipoyl-carrier protein E2 <=> Glycine cleavage system H + Enzyme N6-(dihydrolipoyl)lysine (R12432, EC 2.3.1.204). Catalysed by lipoyl-[GcvH]:protein N-lipoyltransferase: A3958_08100.
Pyruvate + Thiamin diphosphate => 2-(alpha-Hydroxyethyl)thiamine diphosphate. Pyruvate + Thiamin diphosphate <=> 2-(alpha-Hydroxyethyl)thiamine diphosphate + CO2 (R00014, EC 1.2.4.1). Catalysed by pyruvate dehydrogenase E1 component subunit alpha: A3958_20580.
2-(alpha-Hydroxyethyl)thiamine diphosphate + Enzyme N6-(lipoyl)lysine <=> [Dihydrolipoyllysine-residue acetyltransferase] S-acetyldihydrolipoyllysine + Thiamin diphosphate (R03270, EC 1.2.4.1). Catalysed by pyruvate dehydrogenase E1 component subunit alpha: A3958_20580.
Enzyme N6-(dihydrolipoyl)lysine <=> Enzyme N6-(lipoyl)lysine. Enzyme N6-(dihydrolipoyl)lysine + NAD+ <=> Enzyme N6-(lipoyl)lysine + NADH + H+ (R07618, EC 1.8.1.4). Catalysed by dihydrolipoyl dehydrogenase: A3958_20595.
Dihydrolipoylprotein <=> Lipoylprotein. Dihydrolipoylprotein + NAD+ <=> Lipoylprotein + NADH + H+ (R03815, EC 1.8.1.4). Catalysed by dihydrolipoyl dehydrogenase: A3958_20595.
Links Thiamin diphosphate + 3-Methyl-2-oxobutanoic acid and 2-Methyl-1-hydroxypropyl-ThPP. 3-Methyl-2-oxobutanoic acid + Thiamin diphosphate <=> 2-Methyl-1-hydroxypropyl-ThPP + CO2 (R07599, EC 1.2.4.4). Catalysed by 2-oxoisovalerate dehydrogenase E1 component subunit beta: A3958_19245.
Links 2-Methyl-1-hydroxypropyl-ThPP + Enzyme N6-(lipoyl)lysine and Thiamin diphosphate + [Dihydrolipoyllysine-residue (2-methylpropanoyl)transferase] S-(2-methylpropanoyl)dihydrolipoyllysine. 2-Methyl-1-hydroxypropyl-ThPP + Enzyme N6-(lipoyl)lysine <=> [Dihydrolipoyllysine-residue (2-methylpropanoyl)transferase] S-(2-methylpropanoyl)dihydrolipoyllysine + Thiamin diphosphate (R07600, EC 1.2.4.4). Catalysed by 2-oxoisovalerate dehydrogenase E1 component subunit beta: A3958_19245.
Links Thiamin diphosphate + 4-Methyl-2-oxopentanoate and 3-Methyl-1-hydroxybutyl-ThPP. 4-Methyl-2-oxopentanoate + Thiamin diphosphate <=> 3-Methyl-1-hydroxybutyl-ThPP + CO2 (R07601, EC 1.2.4.4). Catalysed by 2-oxoisovalerate dehydrogenase E1 component subunit beta: A3958_19245.
Links 3-Methyl-1-hydroxybutyl-ThPP + Enzyme N6-(lipoyl)lysine and Thiamin diphosphate + [Dihydrolipoyllysine-residue (2-methylpropanoyl)transferase] S-(3-methylbutanoyl)dihydrolipoyllysine. 3-Methyl-1-hydroxybutyl-ThPP + Enzyme N6-(lipoyl)lysine <=> [Dihydrolipoyllysine-residue (2-methylpropanoyl)transferase] S-(3-methylbutanoyl)dihydrolipoyllysine + Thiamin diphosphate (R07602, EC 1.2.4.4). Catalysed by 2-oxoisovalerate dehydrogenase E1 component subunit beta: A3958_19245.
Links Thiamin diphosphate + (S)-3-Methyl-2-oxopentanoic acid and 2-Methyl-1-hydroxybutyl-ThPP. (S)-3-Methyl-2-oxopentanoic acid + Thiamin diphosphate <=> 2-Methyl-1-hydroxybutyl-ThPP + CO2 (R07603, EC 1.2.4.4). Catalysed by 2-oxoisovalerate dehydrogenase E1 component subunit beta: A3958_19245.
Links 2-Methyl-1-hydroxybutyl-ThPP + Enzyme N6-(lipoyl)lysine and Thiamin diphosphate + [Dihydrolipoyllysine-residue (2-methylpropanoyl)transferase] S-(2-methylbutanoyl)dihydrolipoyllysine. 2-Methyl-1-hydroxybutyl-ThPP + Enzyme N6-(lipoyl)lysine <=> [Dihydrolipoyllysine-residue (2-methylpropanoyl)transferase] S-(2-methylbutanoyl)dihydrolipoyllysine + Thiamin diphosphate (R07604, EC 1.2.4.4). Catalysed by 2-oxoisovalerate dehydrogenase E1 component subunit beta: A3958_19245.

Other genes on the map:
A3958_22715: glycine cleavage system protein H [K02437]

Modules complete in this genome:
Lipoic acid biosynthesis, plants and bacteria, octanoyl-ACP => dihydrolipoyl-E2/H (M00881)
